Organism: Natronorubrum bangense JCM 10635, genome GCF_004799645.1 (Euryarchaeota); 37 of 67 orthologous groups of one pathway present.

- DusA, tRNA-dihydrouridine synthase (COG0042; EC 1.3.1.91): DV706_RS14385 (WP_006065791.1, 250 aa)
  (1) 5,6-dihydrouridine(20) in tRNA + NADP(+) = uridine(20) in tRNA + NADPH + H(+). (2) 5,6-dihydrouridine(20) in tRNA + NAD(+) = uridine(20) in tRNA + NADH + H(+)
- MiaB, tRNA A37 methylthiotransferase MiaB (COG0621; EC 2.8.4.3): DV706_RS08765 (WP_006065003.1, 417 aa)
  N(6)-dimethylallyladenosine(37) in tRNA + (sulfur carrier)-SH + AH2 + 2 S-adenosyl-L-methionine = 2-methylsulfanyl-N(6)-dimethylallyladenosine(37) in tRNA + (sulfur carrier)-H + 5'-deoxyadenosine + L-methionine + A + S-adenosyl-L-homocysteine + 2 H(+)
- TsaC, tRNA A37 threonylcarbamoyladenosine synthetase subunit TsaC/SUA5/YrdC (COG0009; EC 2.7.7.87): DV706_RS07025 (WP_136350832.1, 195 aa)
  L-threonine + hydrogencarbonate + ATP = L-threonylcarbamoyladenylate + diphosphate + H2O
- TsaD, tRNA A37 threonylcarbamoyltransferase TsaD (COG0533; EC 2.3.1.234): DV706_RS09470 (WP_006064859.1, 553 aa)
  L-threonylcarbamoyladenylate + adenosine(37) in tRNA = N(6)-L-threonylcarbamoyladenosine(37) in tRNA + AMP + H(+)
- Bud32, tRNA A37 threonylcarbamoyltransferase component Bud32 (COG3642): DV706_RS01395 (WP_006067953.1, 269 aa), DV706_RS09470 (WP_006064859.1, 553 aa)
- Pcc1, tRNA A37 threonylcarbamoyladenosine modification (KEOPS) complex,  Pcc1 subunit (COG2892): DV706_RS12520 (WP_006064441.1, 88 aa)
- Trm11, tRNA G10 N-methylase Trm11 (COG1041; EC 2.1.1.214): DV706_RS05855 (WP_006066043.1, 371 aa)
  guanosine(10) in tRNA + S-adenosyl-L-methionine = N(2)-methylguanosine(10) in tRNA + S-adenosyl-L-homocysteine + H(+)
- MnmE, tRNA U34 5-carboxymethylaminomethyl modifying GTPase MnmE/TrmE (COG0486): DV706_RS06800 (WP_006065371.1, 212 aa)
- QueC, 7-cyano-7-deazaguanine synthase (queuosine biosynthesis) (COG0603; EC 6.3.4.20): DV706_RS00870 (WP_006067846.1, 242 aa)
  7-carboxy-7-carbaguanine + NH4(+) + 2 ATP = 7-cyano-7-carbaguanine + 2 AMP + 2 diphosphate + 2 H(+)
- QueD, 6-pyruvoyl-tetrahydropterin synthase (COG0720; EC 4.1.2.50): DV706_RS00880 (WP_006067848.1, 162 aa), DV706_RS17665 (WP_006066960.1, 131 aa)
  7,8-dihydroneopterin 3'-triphosphate + H2O = 6-carboxy-5,6,7,8-tetrahydropterin + triphosphate + acetaldehyde + 2 H(+)
- QueE, 7-carboxy-7-deazaguanine synthase NrdG/QueE (COG0602; EC:4.3.99.3): DV706_RS00875 (WP_006067847.1, 259 aa)
  6-carboxy-5,6,7,8-tetrahydropterin + H(+) = 7-carboxy-7-carbaguanine + NH4(+)
- CCA1, tRNA nucleotidyltransferase (CCA-adding enzyme) (COG1746; EC 2.7.7.72): DV706_RS08155 (WP_006065110.1, 467 aa)
  a tRNA precursor + 2 CTP + ATP = a tRNA with a 3' CCA end + 3 diphosphate
- Cgi121, tRNA threonylcarbamoyladenosine modification (KEOPS) complex,  Cgi121 subunit (COG1617): DV706_RS06605 (WP_006065410.1, 168 aa)
- Gcd14, tRNA A58 N-methylase Trm61 (COG2519; EC 2.1.1.220): DV706_RS03355 (WP_006066556.1, 265 aa)
  adenosine(58) in tRNA + S-adenosyl-L-methionine = N(1)-methyladenosine(58) in tRNA + S-adenosyl-L-homocysteine + H(+)
- Pus10, tRNA U54 and U55 pseudouridine synthase Pus10 (COG1258; EC 5.4.99.25): DV706_RS03595 (WP_006066507.1, 459 aa)
  uridine(55) in tRNA = pseudouridine(55) in tRNA
- SEN2, tRNA splicing endonuclease subunit SEN34 (COG1676; EC 4.6.1.16): DV706_RS06325 (WP_006065469.1, 350 aa)
  pretRNA = a 3'-half-tRNA molecule with a 5'-OH end + a 5'-half-tRNA molecule with a 2',3'-cyclic phosphate end + an intron with a 2',3'-cyclic phosphate and a 5'-hydroxyl terminus
- TadA, tRNA(Arg) A34 adenosine deaminase TadA (COG0590; EC 3.5.4.33): DV706_RS04175 (WP_006066390.1, 150 aa)
  adenosine(34) in tRNA + H2O + H(+) = inosine(34) in tRNA + NH4(+)
- Tgt, Queuine/archaeosine tRNA-ribosyltransferase (COG0343; EC 2.4.2.29): DV706_RS03665 (WP_006066492.1, 493 aa)
  7-aminomethyl-7-carbaguanine + guanosine(34) in tRNA = 7-aminomethyl-7-carbaguanosine(34) in tRNA + guanine
- TiaS, tRNA(Ile2) C34 agmatinyltransferase TiaS (COG1571; EC 6.3.4.22): DV706_RS11380 (WP_006067422.1, 426 aa)
  cytidine(34) in tRNA(Ile2) + agmatine + ATP + H2O = 2-agmatinylcytidine(34) in tRNA(Ile2) + AMP + 2 phosphate + 2 H(+)
- TilS, tRNA(Ile)-lysidine synthase TilS/MesJ or tRNA-C32 2-thiocytidine synthase TtcA (COG0037; EC 6.3.4.19;EC 2.8.1.-): DV706_RS09925 (WP_006064769.1, 319 aa)
  cytidine(34) in tRNA(Ile2) + L-lysine + ATP = lysidine(34) in tRNA(Ile2) + AMP + diphosphate + H(+)
- TmcA, tRNA(Met) C34 N-acetyltransferase TmcA (COG1444; EC 2.3.1.193): DV706_RS11790 (WP_006064299.1, 760 aa)
  cytidine(34) in elongator tRNA(Met) + acetyl-CoA + ATP + H2O = N(4)-acetylcytidine(34) in elongator tRNA(Met) + ADP + phosphate + CoA + H(+)
- Trm4, tRNA-C34 or C48 C5-methylase Trm4/Trm9 (COG0144; EC:2.1.1.229;EC 2.1.1.-): DV706_RS13605 (WP_006065628.1, 303 aa)
  5-(carboxymethyl)uridine(34) in tRNA + S-adenosyl-L-methionine = 5-(2-methoxy-2-oxoethyl)uridine(34) in tRNA + S-adenosyl-L-homocysteine
- Trm5, tRNA-G37 N-methylase Trm5 (COG2520; EC 2.1.1.228): DV706_RS05570 (WP_006066103.1, 383 aa), DV706_RS10330 (WP_006064685.1, 332 aa)
  guanosine(37) in tRNA + S-adenosyl-L-methionine = N(1)-methylguanosine(37) in tRNA + S-adenosyl-L-homocysteine + H(+)
- Trm7, tRNA-C32/G34 (ribose-2'-O)-methylase Trm7 (COG0293; EC 2.1.1.205): DV706_RS05725 (WP_006066070.1, 261 aa)
  cytidine(32)/guanosine(34) in tRNA + 2 S-adenosyl-L-methionine = 2'-O-methylcytidine(32)/2'-O-methylguanosine(34) in tRNA + 2 S-adenosyl-L-homocysteine + 2 H(+)
- TrmA, tRNA/tmRNA/rRNA uracil-C5-methylase, TrmA/RlmC/RlmD family (COG2265; EC 2.1.1.35;EC 2.1.1.189;EC 2.1.1.190): DV706_RS04550 (WP_006066312.1, 155 aa)
  uridine(54) in tRNA + S-adenosyl-L-methionine = 5-methyluridine(54) in tRNA + S-adenosyl-L-homocysteine + H(+); uridine(747) in 23S rRNA + S-adenosyl-L-methionine = 5-methyluridine(747) in 23S rRNA + S-adenosyl-L-homocysteine + H(+); uridine(1939) in 23S rRNA + S-adenosyl-L-methionine = 5-methyluridine(1939) in 23S rRNA + S-adenosyl-L-homocysteine + H(+)
- TrmJ, tRNA-C32,U32 (ribose-2'-O)-methylase TrmJ or a related methyltransferase (COG0565; EC 2.1.1.200): DV706_RS14610 (WP_049889966.1, 257 aa)
  (1) cytidine(32) in tRNA + S-adenosyl-L-methionine = 2'-O-methylcytidine(32) in tRNA + S-adenosyl-L-homocysteine + H(+). (2) uridine(32) in tRNA + S-adenosyl-L-methionine = 2'-O-methyluridine(32) in tRNA + S-adenosyl-L-homocysteine + H(+)
- CmoM, tRNA-U34 5-carboxymethoxyuridine methylase CmoM (COG2227; EC:2.1.1.-): DV706_RS12400 (WP_006064419.1, 211 aa)
- TrmN6, tRNA1(Val) A37 N6-methylase TrmN6 (COG4123; EC 2.1.1.223): DV706_RS17740 (WP_006066945.1, 255 aa)
  adenosine(37) in tRNA1(Val) + S-adenosyl-L-methionine = N(6)-methyladenosine(37) in tRNA1(Val) + S-adenosyl-L-homocysteine + H(+)
- TrmO, tRNA (Thr-GGU) A37 N6-methylase (COG1720; EC 2.1.1.-): DV706_RS19950 (WP_006067240.1, 162 aa), DV706_RS21070 (WP_006068060.1, 144 aa)
- TrmR, tRNA 5-hydroxyU34 O-methylase TrmR/YrrM (COG4122; EC 2.1.1.-): DV706_RS03035 (WP_006066619.1, 222 aa)
- TrmY, tRNA pseudouridine-54 N-methylase (COG1901; EC 2.1.1.257): DV706_RS03615 (WP_006066502.1, 198 aa)
  pseudouridine(54) in tRNA + S-adenosyl-L-methionine = N(1)-methylpseudouridine(54) in tRNA + S-adenosyl-L-homocysteine + H(+)
- Trm1, tRNA-G26 N,N-dimethylase Trm1 (COG1867; EC 2.1.1.216): DV706_RS08950 (WP_006064967.1, 371 aa)
  guanosine(26) in tRNA + 2 S-adenosyl-L-methionine = N(2)-dimethylguanosine(26) in tRNA + 2 S-adenosyl-L-homocysteine + 2 H(+)
- TruA, tRNA-U38,U39,U40 pseudouridine synthase TruA (COG0101; EC 5.4.99.12): DV706_RS04700 (WP_006066283.1, 282 aa)
  uridine(38/39/40) in tRNA = pseudouridine(38/39/40) in tRNA
- TruB, tRNA-U55 pseudouridine synthase TruB (COG0130; EC 5.4.99.25): DV706_RS00570 (WP_006067788.1, 306 aa)
  uridine(55) in tRNA = pseudouridine(55) in tRNA
- TruD, tRNA(Glu) U13 pseudouridine synthase TruD (COG0585; EC 5.4.99.27): DV706_RS12475 (WP_006064432.1, 449 aa)
  uridine(13) in tRNA = pseudouridine(13) in tRNA
- Tyw1, Wyosine [tRNA(Phe)-imidazoG37] synthetase (COG0731; EC 4.1.3.44): DV706_RS10760 (WP_006064601.1, 344 aa)
  N(1)-methylguanosine(37) in tRNA(Phe) + pyruvate + S-adenosyl-L-methionine = 4-demethylwyosine(37) in tRNA(Phe) + 5'-deoxyadenosine + L-methionine + CO2 + H2O
- , Predicted subunit of tRNA(5-methylaminomethyl-2-thiouridylate) methyltransferase (COG2117): DV706_RS04990 (WP_006066223.1, 198 aa)
Not found in this genome: MiaA (COG0324), MiaE (COG4445), TsaB (COG1214), TsaE (COG0802), TcdA (COG1179), TrmB (COG0220), TrmD (COG0336), MnmA (COG0482), MnmC (COG4121), MnmG (COG0445), PcnB (COG0617), QueA (COG0809), QueFC (COG0780), QueG (COG1600), SelU (COG2603), SpoU (COG0566), Tan1 (COG1818), RluF (COG1187), Thg1 (COG4021), TmcAL (COG1323), Trl1 (COG5324), TrmFO (COG1206), Dcm (COG0270), CmoB (COG0500), TapT (COG1187), TrmK (COG2384), TrmL (COG0219), Trm10 (COG2419), Trm14 (COG0116), Tyw3 (COG1590)

Pathway or system: tRNA modification.
